A KEGG organism pathway
Organism: Delphinapterus leucas (beluga whale) (Eukaryotes > Animals > Mammals > Artiodactyla)
The steps and any description are KEGG's general ones. This genome's genes are matched to them by orthology.

## Genes
* SKP1 (111182443): S-phase kinase-associated protein 1 isoform X1 [K03094]
* CSNK2B (111170713): casein kinase II subunit beta isoform X1 [K03115]
* MAX (111173064): protein max isoform X1 [K04453]
* CREBBP (111185248): CREB-binding protein isoform X1 [K04498; EC 2.3.1.48]
* EP300 (111186470): histone acetyltransferase p300 [K04498; EC 2.3.1.48]
* TFDP1 (111176357): transcription factor Dp-1 isoform X1 [K04683]
* 111164824: histone deacetylase 2-like isoform X1 [K06067; EC 3.5.1.98]
* HDAC2 (111164829): histone deacetylase 2 [K06067; EC 3.5.1.98]
* HDAC1 (111175514): histone deacetylase 1 isoform X1 [K06067; EC 3.5.1.98]
* UBE2D1 (111172556): ubiquitin-conjugating enzyme E2 D1 isoform X1 [K06689; EC 2.3.2.23]
* UBE2D3 (111179112): ubiquitin-conjugating enzyme E2 D3 [K06689; EC 2.3.2.23]
* UBE2D2 (111182518): ubiquitin-conjugating enzyme E2 D2 isoform X1 [K06689; EC 2.3.2.23]
* 111184542: uncharacterized protein LOC111184542 isoform X1 [K06689; EC 2.3.2.23]
* BAP1 (111174309): ubiquitin carboxyl-terminal hydrolase BAP1 isoform X1 [K08588; EC 3.4.19.12]
* YY1 (111176086): transcriptional repressor protein YY1 [K09201]
* E2F6 (111164445): transcription factor E2F6 isoform X1 [K09390]
* FOXK1 (111170354): forkhead box protein K1 [K09404]
* FOXK2 (111182649): forkhead box protein K2 isoform X1 [K09404]
* OGT (111167771): UDP-N-acetylglucosamine--peptide N-acetylglucosaminyltransferase 110 kDa subunit isoform X1 [K09667; EC 2.4.1.255]
* KDM2A (111183686): lysine-specific demethylase 2A isoform X1 [K10276; EC 1.14.11.27]
* KDM2B (111186955): lysine-specific demethylase 2B isoform X1 [K10276; EC 1.14.11.27]
* RING1 (111178674): E3 ubiquitin-protein ligase RING1 [K10695; EC 2.3.2.27]
* RNF2 (111184657): E3 ubiquitin-protein ligase RING2 [K10695; EC 2.3.2.27]
* RBBP4 (111175525): histone-binding protein RBBP4 [K10752]
* EZH2 (111177205): histone-lysine N-methyltransferase EZH2 isoform X1 [K11430; EC 2.1.1.356]
* CBX2 (111182740): chromobox protein homolog 2 [K11451]
* CBX4 (111182737): E3 SUMO-protein ligase CBX4 [K11452; EC 2.3.2.-]
* CBX6 (111186312): chromobox protein homolog 6 [K11453]
* CBX7 (111186223): chromobox protein homolog 7 isoform X1 [K11454]
* CBX8 (111182738): chromobox protein homolog 8 [K11455]
* PHC1 (111176738): polyhomeotic-like protein 1 isoform X1 [K11456]
* PHC2 (111175543): polyhomeotic-like protein 2 isoform X1 [K11457]
* PHC3 (111174159): polyhomeotic-like protein 3 isoform X1 [K11458]
* BMI1 (111178052): polycomb complex protein BMI-1 [K11459]
* PCGF2 (111166231): polycomb group RING finger protein 2 [K11460]
* SCMH1 (111175665): polycomb protein SCMH1 isoform X1 [K11461]
* EED (111184944): polycomb protein EED isoform X1 [K11462]
* SUZ12 (111185878): polycomb protein SUZ12 isoform X1 [K11463]
* SCML1 (111168911): sex comb on midleg-like protein 1 isoform X1 [K11464]
* 111167504: LOW QUALITY PROTEIN: sex comb on midleg-like protein 2 [K11465]
* SCML2 (111170380): sex comb on midleg-like protein 2 isoform X1 [K11465]
* PHF1 (111178685): PHD finger protein 1 isoform X1 [K11467]
* YAF2 (111174104): YY1-associated factor 2 isoform X1 [K11468]
* RYBP (111174186): RING1 and YY1-binding protein [K11469]
* PCGF6 (111172344): polycomb group RING finger protein 6 isoform X1 [K11470]
* ASXL2 (111174992): putative Polycomb group protein ASXL2 isoform X1 [K11471]
* ASXL3 (111181511): putative Polycomb group protein ASXL3 isoform X1 [K11471]
* ASXL1 (111184296): LOW QUALITY PROTEIN: putative Polycomb group protein ASXL1 [K11471]
* JARID2 (111181383): protein Jumonji isoform X3 [K11478]
* AURKB (111185704): aurora kinase B isoform X5 [K11479; EC 2.7.11.1]
* MTF2 (111164021): metal-response element-binding transcription factor 2 isoform X1 [K11485]
* PHF19 (111177266): PHD finger protein 19 isoform X1 [K11486]
* PCGF1 (111169084): polycomb group RING finger protein 1 [K11487]
* PCGF3 (111164919): polycomb group RING finger protein 3 isoform X1 [K11488]
* PCGF5 (111172501): polycomb group RING finger protein 5 isoform X1 [K11489]
* 111173290: LOW QUALITY PROTEIN: polycomb group RING finger protein 5-like [K11489]
* CBX3 (111180434): chromobox protein homolog 3 [K11586]
* RBBP7 (111168908): histone-binding protein RBBP7 isoform X1 [K11659]
* DCAF7 (111182608): DDB1- and CUL4-associated factor 7 isoform X1 [K11805]
* USP7 (111163479): LOW QUALITY PROTEIN: ubiquitin carboxyl-terminal hydrolase 7 [K11838; EC 3.4.19.12]
* USP45 (111163961): ubiquitin carboxyl-terminal hydrolase 45 isoform X1 [K11844; EC 3.4.19.12]
* USP16 (111173051): ubiquitin carboxyl-terminal hydrolase 16 isoform X1 [K11844; EC 3.4.19.12]
* TEX10 (111188111): testis-expressed protein 10 [K14827]
* WDR5B (111171472): WD repeat-containing protein 5B [K14963]
* WDR5 (111177067): WD repeat-containing protein 5 [K14963]
* HCFC1 (111170585): host cell factor 1 isoform X1 [K14966]
* EZH1 (111166246): histone-lysine N-methyltransferase EZH1 isoform X1 [K17451; EC 2.1.1.356]
* AEBP2 (111176822): zinc finger protein AEBP2 isoform X1 [K17452]
* AUTS2 (111182068): autism susceptibility gene 2 protein [K23214]
* BCOR (111165534): BCL-6 corepressor isoform X1 [K23215]
* MBD5 (111172740): methyl-CpG-binding domain protein 5 isoform X1 [K23219]
* MGA (111181705): MAX gene-associated protein isoform X1 [K23399]
* BCORL1 (111168012): BCL-6 corepressor-like protein 1 isoform X1 [K26199]
* FBRS (111182137): probable fibrosin-1 [K26253]
* FBRSL1 (111186980): fibrosin-1-like protein isoform X1 [K26254]
* EPOP (111166324): elongin BC and Polycomb repressive complex 2-associated protein [K26259]
* LCOR (111172436): ligand-dependent corepressor isoform X1 [K26260]
* SFMBT1 (111174290): scm-like with four MBT domains protein 1 isoform X1 [K26269]
* SFMBT2 (111177983): scm-like with four MBT domains protein 2 isoform X1 [K26269]
* MBD6 (111173833): methyl-CpG-binding domain protein 6 isoform X1 [K26585]

This pathway is Polycomb repressive complex - Delphinapterus leucas (beluga whale).
KEGG pathway dle03083
Class: Genetic Information Processing > Chromosome
